DUMP biosynthesis in Zosterops lateralis melanops

Class: Pyrimidine metabolism. Proteins placed by automatic annotation (unreviewed entries).

Sub-pathway: dUMP from dCTP (dUTP route)
Step 2 of 2: dUTP diphosphatase (EC 3.6.1.23). Genes: ENSZLMG00000010800.1 (A0A8D2PK81)
  dUTP + H2O = dUMP + diphosphate + H(+) [RHEA:10248]
